Selenocompound metabolism - Comamonas piscis
KEGG pathway cpis00450
Organism: Comamonas piscis (Prokaryotes > Bacteria > Betaproteobacteria > Comamonas)
The steps and any description are KEGG's general ones. This genome's genes are matched to them by orthology.
Only part of this genome's gene assignments is listed here.
Class: Metabolism > Metabolism of other amino acids

Reactions:
* Hydrogen selenide => Selenophosphoric acid. ATP + Hydrogen selenide + H2O <=> AMP + Selenophosphoric acid + Orthophosphate (R03595, EC 2.7.9.3). Catalysed by selenide, water dikinase: selD (HS961_06655).
* Selenate => Adenylyl selenate. ATP + Selenate <=> Diphosphate + Adenylyl selenate (R04929, EC 2.7.7.4). Catalysed by sulfate adenylyltransferase subunit 2: cysD (HS961_14635).
